Folate biosynthesis in Phytobacter ursingii
Subsystem of KBase model GCF_001022135.1, a genome-scale metabolic model of Phytobacter ursingii. It holds 15 reactions and 11 genes.
The model file names no subsystems; reactions are grouped by the subsystem or pathway that their identifiers have in BiGG, VMH, KEGG or MetaCyc, so a group may be only a fragment of its pathway.

1. 5,6,7,8-tetrahydrobiopterin:NAD+ oxidoreductase (rxn01313_c0), EC 1.5.1.34, 1.6.99.7
   NADH + H+ + Dihydrobiopterin <-> NAD + Tetrahydrobiopterin  (cytosol)
   Genes: AB182_RS25495

2. 5,6,7,8-tetrahydrobiopterin:NADP+ oxidoreductase (rxn01314_c0), EC 1.5.1.34
   NADPH + H+ + Dihydrobiopterin <-> NADP + Tetrahydrobiopterin  (cytosol)
   Genes: AB182_RS25495

3. chorismate:L-glutamine aminotransferase (rxn01257_c0), EC 2.6.1.85
   L-Glutamine + Chorismate <-> L-Glutamate + ADC  (cytosol)
   Genes: AB182_RS27540 or AB182_RS13170 or AB182_RS15360

4. 7,8-dihydropteroate:L-glutamate ligase (ADP-forming) (rxn01603_c0), EC 6.3.2.12, 6.3.2.17
   ATP + L-Glutamate + Dihydropteroate -> ADP + Phosphate + H+ + Dihydrofolate  (cytosol)
   Genes: AB182_RS06775

5. Tetrahydrofolate:L-glutamate gamma-ligase (ADP-forming) (rxn00689_c0), EC 6.3.2.17
   ATP + L-Glutamate + Tetrahydrofolate -> ADP + Phosphate + H+ + THF-L-glutamate  (cytosol)
   Genes: AB182_RS06775

6. 4-amino-4-deoxychorismate pyruvate-lyase (rxn03841_c0), EC 4.1.3.38
   ADC -> Pyruvate + H+ + ABEE  (cytosol)
   Genes: AB182_RS09570

7. 2-amino-4-hydroxy-6-hydroxymethyl-7,8-dihydropteridine-diphosphate:4-aminobenzoate 2-amino-4-hydroxydihydropteridine-6-methenyltransferase (rxn02201_c0), EC 2.5.1.15
   ABEE + 2-Amino-4-hydroxy-6-hydroxymethyl-7-8-dihydropteridinediphosphate -> PPi + H+ + Dihydropteroate  (cytosol)
   Genes: AB182_RS28430

8. 2-amino-4-hydroxy-6-hydroxymethyl-7,8-dihydropteridine:4-aminobenzoate 2-amino-4-hydroxydihydropteridine-6-methenyltransferase (rxn02200_c0), EC 2.5.1.15
   ABEE + 6-hydroxymethyl dihydropterin <-> H2O + Dihydropteroate  (cytosol)
   Genes: AB182_RS28430

9. GTP 8,9-hydrolase (rxn00302_c0), EC 3.5.4.16
   H2O + GTP -> Formamidopyrimidine nucleoside triphosphate  (cytosol)
   Genes: AB182_RS07475

10. formamidopyrimidine nucleoside triphosphate amidohydrolase (rxn03419_c0), EC 3.5.4.16
   H2O + Formamidopyrimidine nucleoside triphosphate <-> Formate + H+ + 2,5-Diaminopyrimidine nucleoside triphosphate  (cytosol)
   Genes: AB182_RS07475

11. 2,5-Diaminopyrimidine nucleoside triphosphate mutase (rxn03421_c0), EC 3.5.4.16
   2,5-Diaminopyrimidine nucleoside triphosphate <-> 2,5-Diamino-6-(5'-triphosphoryl-3',4'-trihydroxy-2'-oxopentyl)- amino-4-oxopyrimidine  (cytosol)
   Genes: AB182_RS07475

12. 2-Amino-4-hydroxy-6-(erythro-1,2,3-trihydroxypropyl) dihydropteridine triphosphate hydrolase (rxn03174_c0), EC 3.5.4.16
   2,5-Diamino-6-(5'-triphosphoryl-3',4'-trihydroxy-2'-oxopentyl)- amino-4-oxopyrimidine -> H2O + 7,8-Dihydroneopterin 3'-triphosphate  (cytosol)
   Genes: AB182_RS07475

13. 2-Amino-4-hydroxy-6-(erythro-1,2,3-trihydroxypropyl) dihydropteridine triphosphate phosphohydrolase (alkaline optimum) (rxn03167_c0), EC 3.1.3.1
   3 H2O + 7,8-Dihydroneopterin 3'-triphosphate -> 3 Phosphate + 3 H+ + Dihydroneopterin  (cytosol)
   Genes: AB182_RS20050

14. 2-amino-4-hydroxy-6-(D-erythro-1,2,3-trihydroxypropyl)-7,8-dihydropteridine glycolaldehyde-lyase (rxn02504_c0), EC 4.1.2.25
   Dihydroneopterin <-> Glycolaldehyde + 6-hydroxymethyl dihydropterin  (cytosol)
   Genes: AB182_RS29105

15. ATP:2-amino-4-hydroxy-6-hydroxymethyl-7,8-dihydropteridine 6'-pyrophosphotransferase (rxn02503_c0), EC 2.7.6.3
   ATP + 6-hydroxymethyl dihydropterin <-> AMP + H+ + 2-Amino-4-hydroxy-6-hydroxymethyl-7-8-dihydropteridinediphosphate  (cytosol)
   Genes: AB182_RS21025